Pyrimidine biosynthesis in Psychroflexus torquis ATCC 700755

Genome GCF_000153485.2 (Bacteroidota); 8 of 10 orthologous groups present.

- PyrB, Asparta (COG0540; Hte carbamoyltransferase, catalytic subunit): P700755_RS01610 (WP_015023008.1, 312 aa)
- AllB, Dihydroorotase (COG0044; EC 3.5.2.3): P700755_RS00070 (WP_015022713.1, 452 aa), P700755_RS04880 (WP_015023623.1, 446 aa), P700755_RS17865 (WP_015026016.1, 416 aa)
  (S)-dihydroorotate + H2O = N-carbamoyl-L-aspartate + H(+)
- PyrD, Dihydroorotate dehydrogenase (COG0167; EC 1.3.5.2): P700755_RS14210 (WP_015025338.1, 341 aa)
  (S)-dihydroorotate + a quinone = orotate + a quinol
- PyrE, Orotate phosphoribosyltransferase (COG0461; EC 2.4.2.10): P700755_RS00410 (WP_015022780.1, 214 aa)
  orotidine 5'-phosphate + diphosphate = orotate + 5-phospho-alpha-D-ribose 1-diphosphate
- PyrF, Orotidine-5'-phosphate decarboxylase (COG0284; EC 4.1.1.23): P700755_RS13245 (WP_015025159.1, 270 aa)
  orotidine 5'-phosphate + H(+) = UMP + CO2
- PyrH, Uridylate kinase (COG0528; EC 2.7.4.22): P700755_RS10620 (WP_015024669.1, 235 aa)
  UMP + ATP = UDP + ADP
- Ndk, Nucleoside diphosphate kinase (COG0105; EC 2.7.4.6): P700755_RS02470 (WP_015023176.1, 139 aa)
  (1) a ribonucleoside 5'-diphosphate + ATP = a ribonucleoside 5'-triphosphate + ADP. (2) a 2'-deoxyribonucleoside 5'-diphosphate + ATP = a 2'-deoxyribonucleoside 5'-triphosphate + ADP
- PyrG, CTP synthase (UTP-ammonia lyase) (COG0504; EC 6.3.4.2): P700755_RS14120 (WP_015025320.1, 536 aa)
  UTP + L-glutamine + ATP + H2O = CTP + L-glutamate + ADP + phosphate + 2 H(+)
Not found in this genome: PyrC (COG0418), Adk (COG0563)
